Pathway: Acarbose and validamycin biosynthesis - Denitrificimonas caeni
KEGG pathway dce00525
Organism: Denitrificimonas caeni (Prokaryotes > Bacteria > other Gammaproteobacteria > Denitrificimonas)
Projected from a reference pathway through KEGG orthologs, so not all of it need apply to this organism.
Class: Metabolism > Biosynthesis of other secondary metabolites

[Reactions]
* D-Glucose 1-phosphate => dTDP-glucose. dTTP + D-Glucose 1-phosphate <=> Diphosphate + dTDP-glucose (R02328, EC 2.7.7.24). Catalysed by glucose-1-phosphate thymidylyltransferase: rfbA (O6P33_12095), rfbA (O6P33_12775).
* dTDP-glucose => dTDP-4-oxo-6-deoxy-D-glucose. dTDP-glucose <=> dTDP-4-oxo-6-deoxy-D-glucose + H2O (R06513, EC 4.2.1.46). Catalysed by dTDP-glucose 4,6-dehydratase: rfbB (O6P33_12100), rfbB (O6P33_12770).

[Compounds on the reference map, across all species]
D-Glucose 1-phosphate; dTDP-glucose; dTDP-4-amino-4,6-dideoxy-D-glucose; Acarbose; dTDP-4-oxo-6-deoxy-D-glucose; Validamycin A; 2-epi-5-epi-Valiolone; 2-epi-5-epi-Valiolone 7-phosphate; 5-epi-Valiolone 7-phosphate; 5-epi-Valiolone; 2-Keto-5-epi-valiolone; Valienone; Valienone 7-phosphate; Salbostatin; Cetoniacytone A; Validoxylamine A; alpha-D-Sedoheptulopyranose 7-phosphate; Acarbose 7IV-phosphate; 5-epi-Valiolol 7-phosphate; 1-epi-Valienol 7-phosphate; 1,7-Diphospho-1-epi-valienol; NDP-1-epi-valienol 7-phosphate; dTDP-acarviose-7-phosphate; 1-epi-Valienol 1-phosphate; NDP-1-epi-valienol; Salbostatin 6'-phosphate; Validamine 7-phosphate; Validone 7-phosphate; Validoxylamine A 7'-phosphate; 2-Amino-5-epi-valiolone; 2-Aminovalienone; Cetoniacytone B; Validamycin B; Valienol 1-phosphate; GDP-valienol; Valienol 7-phosphate

[Related pathways]
* Pentose phosphate pathway; Amino sugar and nucleotide sugar metabolism
